EMBL GEMs Aestuariibacter salexigens DSM 15300: Reactions with no subsystem
Organism: Aestuariibacter salexigens DSM 15300
21 reactions and 12 genes.

1. Alcohol dehydrogenase (propanol), EC 1.1.1.202
   NAD+ + 1-Propanol ⇌ H+ + NADH + Propanal  (cytosol)
   Genes: WP_026376456.1

2. Arsenate reductase (thioredoxin), EC 1.20.4.4
   Arsenate + Reduced thioredoxin → Arsenite + H2O + Oxidized thioredoxin  (cytosol)
   Genes: WP_026375271.1

3. 4 carboxymuconolactone decarboxylase, EC 4.1.1.44
   4-Carboxymuconolactone → CO2 + H+ + 5-Oxo-4,5-dihydrofuran-2-acetate  (cytosol)

4. Glutaredoxin reductase, EC 1.8.4.2
   Glutaredoxin (oxidized) + 2 Reduced glutathione → Glutaredoxin (reduced) + Oxidized glutathione  (cytosol)
   Genes: WP_026375507.1 or WP_026376928.1

5. SCYSSL
   2 Reduced glutathione + S-Sulfo-L-cysteine ⇌ L-Cysteine + Oxidized glutathione + H+ + Sulfite  (cytosol)

6. O succinylhomoserine lyase  L cysteine
   L-Cysteine + O-Succinyl-L-homoserine → H+ + Succinate + L Cystathionine  (cytosol)

7. Cystathionine g lyase
   H2O + L Cystathionine → 2-Oxobutanoate + L-Cysteine + Ammonium  (cytosol)
   Genes: WP_026375984.1

8. Biomass reaction
   0.000215957 10-Formyltetrahydrofolate + 0.497466 L-Alanine + 0.000215957 S-Adenosyl-L-methionine + 0.286451 L-Arginine + 0.233442 L-Asparagine + 0.233442 L-Aspartate + 52.4155 ATP + 0.00504062 Calcium + 0.00504062 Chloride + 0.000557809 CoA + 9.68419e-05 Co2+ + 0.129292 CTP + 0.000686609 Cu2+ + 0.0886878 L-Cysteine + 0.0253397 DATP + 0.0261638 DCTP + 0.0261638 DGTP + 0.0253397 DTTP + 0.000215957 FAD + 0.00650293 Fe2+ + 0.00756142 Fe3+ + 0.254849 L-Glutamine + 0.254849 L-Glutamate + 0.59329 Glycine + 0.208303 GTP + 47.0666 H2O + 0.0917461 L-Histidine + 0.281354 L-Isoleucine + 0.189029 Potassium + 0.436303 L-Leucine + 0.332324 L-Lysine + 0.148832 L-Methionine + 0.00840103 Magnesium + 0.000215957 5,10-Methylenetetrahydrofolate + 0.000669178 Mn2+ + 9.68419e-05 Menaquinol 8 + 0.00177318 NAD+ + 0.000432883 NADP+ + 0.179414 L-Phenylalanine + 0.214074 L-Proline + 0.000215957 Pyridoxal 5'-phosphate + 0.000215957 Riboflavin + 0.208977 L-Serine + 0.004201 Sulfate + 0.000215957 5,6,7,8-Tetrahydrofolate + 0.000215957 Thiamine diphosphate + 0.245675 L-Threonine + 0.0550478 L-Tryptophan + 0.133541 L-Tyrosine + 0.0968419 Undecaprenyl-diphospho-N-acetylmuramoyl-(N-acetylglucosamine)-L-ala-D-glu-meso-2,6-diaminopimeloyl-D-ala-D-ala + 0.139553 UTP + 0.409798 L-Valine + 0.000330231 Zinc → 52.2462 ADP + 52.2462 H+ + 52.242 Phosphate + 0.749462 Diphosphate  (cytosol)

9. Glutathione peroxidase
   Oxidized glutathione + 2 H2O ⇌ 2 Reduced glutathione + Hydrogen peroxide  (extracellular space)
   Genes: WP_026375054.1

10. 2-hydroxyhepta-2,4-diene-1,7-dioate isomerase
   2-Hydroxyhepta-2-4-dienedioate ⇌ 2-Oxohept-3-ene-1,7-dioate  (cytosol)

11. HOPNTAL3, EC 4.1.3.39
   4-Hydroxy-2-oxopentanoate → Acetaldehyde + Pyruvate  (cytosol)

12. Pyruvate synthase
   CoA + Pyruvate + Ferredoxin (oxidized form 4:2) ⇌ Acetyl-CoA + CO2 + H+ + Ferredoxin (reduced form 4:2)  (cytosol)
   Genes: WP_026375303.1

13. Hydroxymethylglutaryl CoA synthase (ir), EC 2.3.3.10
   Acetoacetyl-CoA + Acetyl-CoA + H2O → CoA + H+ + Hydroxymethylglutaryl CoA  (cytosol)

14. Acetohydroxy acid isomeroreductase, EC 1.1.1.86
   (S)-2-Acetolactate + H+ + NADPH → (R)-2,3-Dihydroxy-3-methylbutanoate + NADP+  (cytosol)
   Genes: WP_026376124.1

15. 3-ketoacyl-CoA thiolase, EC 2.3.1.9
   3-Oxohexanoyl-CoA + CoA → Acetyl-CoA + Butanoyl-CoA  (cytosol)
   Genes: WP_026374721.1 or WP_026375471.1 or WP_026376415.1

16. 3-ketoacyl-CoA thiolase, EC 2.3.1.9
   3-Oxooctanoyl-CoA + CoA → Acetyl-CoA + Hexanoyl-CoA (n-C6:0CoA)  (cytosol)
   Genes: WP_026375471.1 or WP_026376415.1

17. 3-ketoacyl-CoA thiolase, EC 2.3.1.9
   3-Oxodecanoyl-CoA + CoA → Acetyl-CoA + Octanoyl-CoA (n-C8:0CoA)  (cytosol)
   Genes: WP_026375471.1 or WP_026376415.1

18. 3-ketoacyl-CoA thiolase, EC 2.3.1.9
   3-Oxododecanoyl-CoA + CoA → Acetyl-CoA + Decanoyl-CoA (n-C10:0CoA)  (cytosol)
   Genes: WP_026375471.1 or WP_026376415.1

19. 3-ketoacyl-CoA thiolase, EC 2.3.1.9
   3-Oxotetradecanoyl-CoA + CoA → Acetyl-CoA + Dodecanoyl-CoA (n-C12:0CoA)  (cytosol)
   Genes: WP_026375471.1 or WP_026376415.1

20. 3-ketoacyl-CoA thiolase, EC 2.3.1.9
   3-Oxohexadecanoyl-CoA + CoA → Acetyl-CoA + Tetradecanoyl-CoA (n-C14:0CoA)  (cytosol)
   Genes: WP_026375471.1 or WP_026376415.1

21. Succinyldiaminopimelate transaminase, EC 2.6.1.17
   L-Glutamate + N-Succinyl-2-L-amino-6-oxoheptanedioate → 2-Oxoglutarate + N-Succinyl-LL-2,6-diaminoheptanedioate  (cytosol)
   Genes: WP_026376897.1

Genes: WP_026376456.1, WP_026375271.1, WP_026375984.1, WP_026375507.1, WP_026376928.1, WP_026375054.1, WP_026376124.1, WP_026374721.1, WP_026375471.1, WP_026376415.1, WP_026375303.1, WP_026376897.1